Chorismate biosynthesis in Desulfotalea psychrophila LSv54

Class: Metabolic intermediate biosynthesis. Proteins placed by automatic annotation (unreviewed entries).

Sub-pathway: chorismate from D-erythrose 4-phosphate and phosphoenolpyruvate
Step 4 of 7: shikimate dehydrogenase (NADP(+)) (EC 1.1.1.25). Genes: aroE (DP3012, Q6AIT9)
  shikimate + NADP(+) = 3-dehydroshikimate + NADPH + H(+) [RHEA:17737]
Step 5 of 7: shikimate kinase (EC 2.7.1.71). Genes: aroK (DP2499, Q6AK98), aroK (DP0821, Q6AQ23)
  shikimate + ATP = 3-phosphoshikimate + ADP + H(+) [RHEA:13121]
Step 6 of 7: 3-phosphoshikimate 1-carboxyvinyltransferase (EC 2.5.1.19). Genes: aroA (DP3011, Q6AIU0)
  3-phosphoshikimate + phosphoenolpyruvate = 5-O-(1-carboxyvinyl)-3-phosphoshikimate + phosphate [RHEA:21256]
